External stimuli response > symbiont > symbiosis signalling pathway > calcium cation channel (DMI1/Pollux/Castor)
Spirodela polyrhiza, MapMan bin assignment (PLAZA 5.0)

Identifier: 26.10.1.4
Parent bin: External stimuli response > symbiont > symbiosis signalling pathway

Genes assigned to this bin (3):
- Spipo2G0056400
- Spipo2G0056500
- Spipo2G0056600
